Organism: Natronorubrum sediminis. Proteins placed by automatic annotation (unreviewed entries).

Sub-pathway: NAD(+) from deamido-NAD(+) (ammonia route)
Step 1 of 1: NAD(+) synthase (EC 6.3.1.5). Genes: SAMN04487967_0806 (A0A1H6FRE0), SAMN04487967_1220 (A0A1H6FTG5), nadE (SAMN04487967_3032, A0A1H6G3K1)
  deamido-NAD(+) + NH4(+) + ATP = AMP + diphosphate + NAD(+) + H(+) [RHEA:21188]

Sub-pathway: NAD(+) from nicotinamide D-ribonucleotide
Step 1 of 1: nicotinamide-nucleotide adenylyltransferase (EC 2.7.7.1). Genes: SAMN04487967_0834 (A0A1H6FNL3)
  beta-nicotinamide D-ribonucleotide + ATP + H(+) = diphosphate + NAD(+) [RHEA:21360]

Sub-pathway: quinolinate from iminoaspartate
Step 1 of 1: quinolinate synthase (EC 2.5.1.72). Genes: nadA (SAMN04487967_2771, A0A1H6G2Z6)
  iminosuccinate + dihydroxyacetone phosphate = quinolinate + phosphate + 2 H2O + H(+) [RHEA:25888]

Sub-pathway: nicotinate D-ribonucleotide from quinolinate
Step 1 of 1: nicotinate-nucleotide diphosphorylase (carboxylating) (EC 2.4.2.19). Genes: SAMN04487967_2773 (A0A1H6G0P8)
  nicotinate beta-D-ribonucleotide + CO2 + diphosphate = quinolinate + 5-phospho-alpha-D-ribose 1-diphosphate + 2 H(+) [RHEA:12733]

Not placed at a step:
Other members. Genes: SAMN04487967_2772 (A0A1H6G3T8)

Pathway: NAD(+) biosynthesis (cofactor biosynthesis) in Natronorubrum sediminis.
